Vancomycin resistance - Flavonifractor plautii
KEGG pathway fpla01502
Organism: Flavonifractor plautii (Prokaryotes > Bacteria > Clostridia > Flavonifractor)
Projected from a reference pathway through KEGG orthologs, so not all of it need apply to this organism.
Class: Human Diseases > Drug resistance: antimicrobial

Interactions and regulation (reference wiring, genes placed by orthology)
- Vancomycin is linked to A4U99_11985 [vanSB]/A4U99_16780 [vanSC]/A4U99_10005 [vanSC] (relation type not given).
- A4U99_11985 [vanSB]/A4U99_16780 [vanSC]/A4U99_10005 [vanSC] activates A4U99_11990 [vanRB]/A4U99_16800 [vanRC]/A4U99_10000 [vanRC] by phosphorylation.
- A4U99_11990 [vanRB]/A4U99_16800 [vanRC]/A4U99_10000 [vanRC] induces expression of A4U99_10120 [vanXY], vanB and A4U99_10125 [vanT].

Genes
- A4U99_11985: two-component sensor histidine kinase [K18345; EC 2.7.13.3]
- A4U99_16780: vancomycin resistance histidine kinase VanS [K18350; EC 2.7.13.3]
- A4U99_10005: vancomycin resistance histidine kinase VanS [K18350; EC 2.7.13.3]
- A4U99_11990: DNA-binding response regulator [K18344]
- A4U99_16800: DNA-binding response regulator [K18349]
- A4U99_10000: DNA-binding response regulator [K18349]
- A4U99_08615: D-alanine--D-alanine ligase [K01921; EC 6.3.2.4]
- A4U99_17685: alanine racemase [K01775; EC 5.1.1.1]
- A4U99_08460: alanine racemase [K01775; EC 5.1.1.1]
- A4U99_08620: UDP-N-acetylmuramoyl-tripeptide--D-alanyl-D-alanine ligase [K01929; EC 6.3.2.10]
- A4U99_05525: phospho-N-acetylmuramoyl-pentapeptide-transferase [K01000; EC 2.7.8.13]
- A4U99_05535: undecaprenyldiphospho-muramoylpentapeptide beta-N-acetylglucosaminyltransferase [K02563; EC 2.4.1.227]
- A4U99_10120: D-alanyl-D-alanine carboxypeptidase [K18866; EC 3.4.13.22, 3.4.17.14]
- vanB (A4U99_10115): D-alanine--(R)-lactate ligase [K18856; EC 6.3.2.35]
- A4U99_10125: alanine racemase [K18348; EC 5.1.1.18, 5.1.1.1]
- A4U99_05460: vancomycin resistance protein [K18346]

Modules complete in this genome
- Vancomycin resistance, D-Ala-D-Ser type (M00652)
